Tetracycline biosynthesis - Streptomyces rimosus
KEGG pathway srim00253
Organism: Streptomyces rimosus (Prokaryotes > Bacteria > Actinomycetota > Streptomyces)
Projected from a reference pathway through KEGG orthologs, so not all of it need apply to this organism.
Class: Metabolism > Metabolism of terpenoids and polyketides

Tetracyclines are aromatic polyketide antibiotics produced by Streptomyces species via type II polyketide synthases (PKSs). Tetracyclines contain a linear tetracyclic skeleton, which is formed from a malonamate starter unit and malonyl-CoA extender units through a common polyketide pathway. This diagram shows biosynthesis of naturally occurring tetracyclines (tetracycline, oxytetracycline and chlortetracycline) via a common intermediate anhydrotetracycline.

Tetracycline/oxytetracycline biosynthesis, pretetramide => tetracycline/oxytetracycline (module M00780, complete in this genome)
1) Pretetramid => 6-Methylpretetramide. S-Adenosyl-L-methionine + Pretetramid <=> S-Adenosyl-L-homocysteine + 6-Methylpretetramide (R09189, EC 2.1.1.-). Catalysed by C-methyltransferase: CP984_02400.
2) 6-Methylpretetramide => 4-Hydroxy-6-methylpretetramide. 6-Methylpretetramide + NADPH + Oxygen + H+ <=> 4-Hydroxy-6-methylpretetramide + NADP+ + H2O (R05463, EC 1.14.13.232). Catalysed by 6-methylpretetramide 4-monooxygenase: CP984_02395.
3) 4-Hydroxy-6-methylpretetramide => 4-Keto-anhydrotetracycline. 4-Hydroxy-6-methylpretetramide + NADPH + Oxygen + H+ <=> 4-Keto-anhydrotetracycline + NADP+ + H2O (R05462, EC 1.14.13.233). Catalysed by 6-methylpretetramide 4-monooxygenase / 4-hydroxy-6-methylpretetramide 12a-monooxygenase: CP984_02425.
- Alternative to steps 2-3: 6-Methylpretetramide => 4-Keto-anhydrotetracycline. 6-Methylpretetramide + 2 NADPH + 2 H+ + 2 Oxygen <=> 4-Keto-anhydrotetracycline + 2 NADP+ + 2 H2O (R09190, EC 1.14.13.232, 1.14.13.233). Catalysed by 6-methylpretetramide 4-monooxygenase / 4-hydroxy-6-methylpretetramide 12a-monooxygenase: CP984_02425.
4) 4-Keto-anhydrotetracycline <=> 4-Amino-anhydrotetracycline (R09197). Catalysed by aminotransferase: dapC (CP984_02450).
5) 4-Amino-anhydrotetracycline => Anhydrotetracycline. 4-Amino-anhydrotetracycline + 2 S-Adenosyl-L-methionine <=> Anhydrotetracycline + 2 S-Adenosyl-L-homocysteine (R09191, EC 2.1.1.335). Catalysed by 4-amino-anhydrotetracycline N4-methyltransferase: CP984_02465.
6) Anhydrotetracycline => 5a,11a-Dehydrotetracycline. Anhydrotetracycline + Oxygen + NADPH + H+ <=> 5a,11a-Dehydrotetracycline + NADP+ + H2O (R04060, EC 1.14.13.38). Catalysed by anhydrotetracycline 6-monooxygenase / 5a,11a-dehydrotetracycline 5-monooxygenase: CP984_02460.
7) 5a,11a-Dehydrotetracycline => Tetracycline. Tetracycline + Coenzyme F420 <=> 5a,11a-Dehydrotetracycline + Reduced coenzyme F420 (R05459, EC 1.3.98.4). Catalysed by 5a,11a-dehydrotetracycline reductase: CP984_02455.
8) From the product of step 6: 5a,11a-Dehydrotetracycline => 5a,11a-Dehydrooxytetracycline. 5a,11a-Dehydrotetracycline + NADPH + H+ + Oxygen <=> 5a,11a-Dehydrooxytetracycline + NADP+ + H2O (R09198, EC 1.14.13.234). Catalysed by anhydrotetracycline 6-monooxygenase / 5a,11a-dehydrotetracycline 5-monooxygenase: CP984_02460.
9) 5a,11a-Dehydrooxytetracycline => Oxytetracycline. Oxytetracycline + Coenzyme F420 <=> 5a,11a-Dehydrooxytetracycline + Reduced coenzyme F420 (R09192, EC 1.3.98.4). Catalysed by 5a,11a-dehydrotetracycline reductase: CP984_02455.

Further reactions
- Malonyl-[acyl-carrier protein] => Malonamoyl-[acyl-carrier protein]. ATP + Malonyl-[acyl-carrier protein] + L-Glutamine + H2O <=> AMP + Diphosphate + Malonamoyl-[acyl-carrier protein] + L-Glutamate (R11515, EC 6.3.5.-). Catalysed by amidotransferase: asnB (CP984_02390).
- Malonyl-CoA + Malonamoyl-[acyl-carrier protein] => 18-Carbamoyl-3,5,7,9,11,13,15,17-octaoxooctadecanoyl-[acp]. Malonamoyl-[acyl-carrier protein] + 8 Malonyl-CoA <=> 18-Carbamoyl-3,5,7,9,11,13,15,17-octaoxooctadecanoyl-[acp] + 8 CO2 + 8 CoA (R11516, EC 2.3.1.260). Catalysed by minimal PKS ketosynthase (KS/KS alpha): CP984_02375; minimal PKS chain-length factor (CLF/KS beta): CP984_02380; minimal PKS acyl carrier protein: CP984_02385.
- 18-Carbamoyl-3,5,7,9,11,13,15,17-octaoxooctadecanoyl-[acp] => C-9 Reduced nonaketamide. 18-Carbamoyl-3,5,7,9,11,13,15,17-octaoxooctadecanoyl-[acp] + NADPH + H+ <=> C-9 Reduced nonaketamide + NADP+ (R06642, EC 1.1.1.-). Catalysed by ketoreductase: CP984_02415.
- C-9 Reduced nonaketamide => Nonaketamide monocyclic intermediate. C-9 Reduced nonaketamide <=> Nonaketamide monocyclic intermediate + 2 H2O (R09187, EC 4.2.1.-). Catalysed by bifunctional cyclase/aromatase: CP984_02420.
- Nonaketamide monocyclic intermediate <=> Nonaketamide tricyclic intermediate (R09188). Catalysed by cyclase: CP984_02435.

Other genes on the map
- CP984_09615: flavin reductase [K21297; EC 1.5.1.36]

Compounds on the reference map, across all species
Malonyl-CoA; Malonyl-[acyl-carrier protein]; Anhydrotetracycline; 5a,11a-Dehydrotetracycline; Tetracycline; Chlortetracycline; Oxytetracycline; 4-Keto-anhydrotetracycline; 4-Hydroxy-6-methylpretetramide; 6-Methylpretetramide; 4-Amino-anhydrotetracycline; 18-Carbamoyl-3,5,7,9,11,13,15,17-octaoxooctadecanoyl-[acp]; C-9 Reduced nonaketamide; Nonaketamide monocyclic intermediate; Nonaketamide tricyclic intermediate; Pretetramid; 5a,11a-Dehydrooxytetracycline; 11a-Hydroxytetracycline; Malonamoyl-[acyl-carrier protein]; 11a-Hydroxyoxytetracycline; 11a-Hydroxy-7-chlortetracycline

Modules complete in this genome
- Type II polyketide backbone biosynthesis, acyl-CoA + malonyl-CoA => polyketide (M00778)
- Tetracycline/oxytetracycline biosynthesis, pretetramide => tetracycline/oxytetracycline (M00780)

Related pathways
- Biosynthesis of type II polyketide backbone
